Tetrahydrofolate biosynthesis in Acidisphaera rubrifaciens HS-AP3

Class: Cofactor biosynthesis. Proteins placed by automatic annotation (unreviewed entries).

Sub-pathway: 7,8-dihydrofolate from 2-amino-4-hydroxy-6-hydroxymethyl-7,8-dihydropteridine diphosphate and 4-aminobenzoate
Step 1 of 2: dihydropteroate synthase (EC 2.5.1.15). Genes: Asru_0383_01 (A0A0D6P9N6)
  (7,8-dihydropterin-6-yl)methyl diphosphate + 4-aminobenzoate = 7,8-dihydropteroate + diphosphate [RHEA:19949]

Not placed at a step:
Other members. Genes: Asru_0167_03 (A0A0D6P7J1)
